Ascorbate and aldarate metabolism - Arenibacter algicola
KEGG pathway aalg00053
Organism: Arenibacter algicola (Prokaryotes > Bacteria > Bacteroidota > Arenibacter)
Projected from a reference pathway through KEGG orthologs, so not all of it need apply to this organism.
Class: Metabolism > Carbohydrate metabolism

[UDP-GlcA/GalA biosynthesis, UDP-Glc => UDP-GlcA => UDP-GalA (module M00999, complete in this genome)]
Step 1: UDP-glucose => UDP-glucuronate. UDP-glucose + H2O + 2 NAD+ <=> UDP-glucuronate + 2 NADH + 2 H+ (R00286, EC 1.1.1.22). Catalysed by UDPglucose 6-dehydrogenase: tuaD (AREALGSMS7_03251).
Step 2: UDP-glucuronate <=> UDP-D-galacturonate (R01385, EC 5.1.3.6). Catalysed by UDP-glucuronate 4-epimerase: AREALGSMS7_03249.

[Further reactions]
  L-Gulonate <=> L-Gulono-1,4-lactone. L-Gulono-1,4-lactone + H2O <=> L-Gulonate (R02933, EC 3.1.1.17). Catalysed by gluconolactonase: AREALGSMS7_01300, AREALGSMS7_01370, AREALGSMS7_03366.
  D-Glucuronolactone <=> D-Glucarate. D-Glucuronolactone + NAD+ + 2 H2O <=> D-Glucarate + NADH + H+ (R02957, EC 1.2.1.3). Catalysed by aldehyde dehydrogenase (NAD+): AREALGSMS7_00572, AREALGSMS7_03205.
  2,5-Dioxopentanoate <=> 2-Oxoglutarate. 2,5-Dioxopentanoate + NADP+ + H2O <=> 2-Oxoglutarate + NADPH + H+ (R00264, EC 1.2.1.26, 1.2.1.3). Catalysed by aldehyde dehydrogenase (NAD+): AREALGSMS7_00572, AREALGSMS7_03205; 2,5-dioxopentanoate dehydrogenase: AREALGSMS7_04190.
  2-Dehydro-3-deoxy-D-xylonate <=> 2,5-Dioxopentanoate. 2-Dehydro-3-deoxy-D-xylonate <=> 2,5-Dioxopentanoate + H2O (R09186, EC 4.2.1.141). Catalysed by 2-dehydro-3-deoxy-D-arabinonate dehydratase: AREALGSMS7_04663.
  3-Dehydro-L-gulonate <=> (4R,5S)-4,5,6-Trihydroxy-2,3-dioxohexanoate. 3-Dehydro-L-gulonate + NAD+ <=> (4R,5S)-4,5,6-Trihydroxy-2,3-dioxohexanoate + NADH + H+ (R02637, EC 1.1.1.130). Catalysed by 3-dehydro-L-gulonate 2-dehydrogenase: dlgD (AREALGSMS7_03762).
  3-Dehydro-L-gulonate <=> (4R,5S)-4,5,6-Trihydroxy-2,3-dioxohexanoate. 3-Dehydro-L-gulonate + NADP+ <=> (4R,5S)-4,5,6-Trihydroxy-2,3-dioxohexanoate + NADPH + H+ (R02639, EC 1.1.1.130). Catalysed by 3-dehydro-L-gulonate 2-dehydrogenase: dlgD.

[Compounds on the reference map, across all species]
Pyruvate; 2-Oxoglutarate; UDP-glucose; Ascorbate; GDP-mannose; myo-Inositol; UDP-glucuronate; D-Glucuronate; D-Arabinose; D-Xylulose 5-phosphate; L-Arabinose; D-Galacturonate; 2,5-Dioxopentanoate; L-Arabinonate; D-Tagaturonate; UDP-D-galacturonate; 3-Dehydro-L-gulonate; D-Arabinono-1,4-lactone; 5-Dehydro-4-deoxy-D-glucarate; 2-Dehydro-3-deoxy-L-arabinonate; L-Gulonate; D-Glucarate; D-Arabinonate; D-Galactarate; L-Gulono-1,4-lactone; Monodehydroascorbate; L-Ribulose 5-phosphate; L-Arabinono-1,4-lactone; L-Galactono-1,4-lactone; 2-Hydroxy-3-oxopropanoate; Threonate; L-Galactose; GDP-L-galactose; D-Glucuronolactone; beta-D-Glucuronoside; 3-Dehydro-L-threonate; L-xylo-Hexulonolactone; L-Xylulose 5-phosphate; 2-Dehydro-3-deoxy-D-xylonate; 2-Dehydro-3-deoxy-D-glucarate; 1-Phospho-alpha-D-galacturonate; (4R,5S)-4,5,6-Trihydroxy-2,3-dioxohexanoate; D-Glucuronate 1-phosphate; L-Xylonate; L-Lyxonate; Dehydroascorbate; Dehydro-D-arabinono-1,4-lactone; 3-Dehydro-L-gulonate 6-phosphate; L-Gulose; L-Gulose 1-phosphate; GDP-L-gulose; beta-L-Galactose 1-phosphate; L-Galactonate; L-Ascorbate 6-phosphate; D-Galactaro-1,5-lactone; D-Galactaro-1,4-lactone; L-Galactono-1,5-lactone

[Modules complete in this genome]
  UDP-GlcA/GalA biosynthesis, UDP-Glc => UDP-GlcA => UDP-GalA (M00999)

[Related pathways]
  Citrate cycle (TCA cycle); Pentose and glucuronate interconversions; Fructose and mannose metabolism; Amino sugar and nucleotide sugar metabolism; Glyoxylate and dicarboxylate metabolism
